Cationic antimicrobial peptide (CAMP) resistance - Polymorphospora rubra
KEGG pathway pry01503
Organism: Polymorphospora rubra (Prokaryotes > Bacteria > Actinomycetota > Polymorphospora)
Genes are placed on KEGG's reference pathway by orthology. The organism may not use every step.
Class: Human Diseases > Drug resistance: antimicrobial

Genes:
* amiA (Prubr_25060): N-acetylmuramoyl-L-alanine amidase [K01448; EC 3.5.1.28]
* Prubr_26230: peptidyl-prolyl cis-trans isomerase [K03767; EC 5.2.1.8]
